Organism: Oryza sativa Kitaake
Source: MapMan bin assignment (PLAZA 5.0)

Genes assigned to this bin (1):
- OsKitaake09g028800

MapMan bin: Cytoskeleton organisation > microtubular network > microtubule Tubulin heterodimer formation > gamma-Tubulin Ring Complex (gamma-TuRC) > regulatory component GCP-WD/NEDD1
Identifier: 20.1.2.1.7
Parent bin: Cytoskeleton organisation > microtubular network > microtubule Tubulin heterodimer formation > gamma-Tubulin Ring Complex (gamma-TuRC)
